Alanine and aspartate metabolism in Acutalibacter muris KB18
Subsystem of AGORA2 Acutalibacter muris KB18, a genome-scale metabolic model of Acutalibacter muris KB18, version 2.01. It holds 7 reactions and 9 genes.

1. Alanine Racemase (ALAR), EC 5.1.1.1
   L-alanine <-> D-alanine  (cytosol)
   Genes: ADH66_RS00830

2. D-alanine--D-alanine ligase (EC 6.3.2.4) (ALAALA)
   2 D-alanine + ATP -> ADP + D-Alanyl-D-alanine + H+ + phosphate  (cytosol)

3. Argininosuccinate Synthase (ARGSS), EC 6.3.4.5
   L-aspartate + ATP + L-citrulline -> AMP + N(omega)-(L-Arginino)succinate + H+ + Diphosphate  (cytosol)
   Genes: ADH66_RS08520

4. Argininosuccinate Lyase (ARGSL), EC 4.3.2.1
   N(omega)-(L-Arginino)succinate <-> L-arginine + Fumarate  (cytosol)
   Genes: ADH66_RS08530

5. Asparagine Synthase (Glutamine-Hydrolysing) (ASNS1), EC 6.3.5.4
   L-aspartate + ATP + L-glutamine + H2O -> AMP + L-asparagine + L-glutamate + H+ + Diphosphate  (cytosol)
   Genes: ADH66_RS13110 or ADH66_RS09290 or ADH66_RS01185

6. Aspartate Transaminase (ASPTA), EC 2.6.1.1
   2-Oxoglutarate + L-aspartate <-> L-glutamate + Oxaloacetate  (cytosol)
   Genes: ADH66_RS18670 or ADH66_RS15605

7. asparagine synthetase (ASNS2), EC 6.3.1.1
   L-aspartate + ATP + Ammonium -> AMP + L-asparagine + H+ + Diphosphate  (cytosol)
   Genes: ADH66_RS16600

Genes: ADH66_RS00830, ADH66_RS08530, ADH66_RS08520, ADH66_RS13110, ADH66_RS09290, ADH66_RS01185, ADH66_RS16600, ADH66_RS18670, ADH66_RS15605